Organism: Yersinia pestis CO92
Source: YPES214092Cyc 21.5 (computationally predicted pathway/genome database)

Reaction steps:
1. an [L-cysteine desulfurase] + L-cysteine => an S-sulfanyl-[L-cysteine desulfurase] + L-alanine (EC 2.8.1.7)
   enzyme: cysteine desulfurase, encoded by iscS (YPO2896), YPO2401, YPO2403, sufC (YPO2402)
2. L-glutamate + pyruvate => 2-oxoglutarate + L-alanine (EC 2.6.1.2)
   enzyme: aminotransferase, encoded by aat (YPO2558)
3. L-glutamate + 3-methyl-2-oxobutanoate <=> L-valine + 2-oxoglutarate (EC 2.6.1.42)
   enzyme: branched-chain amino acid aminotransferase, encoded by ilvE (YPO3899)
4. pyruvate + L-valine => L-alanine + 3-methyl-2-oxobutanoate (EC 2.6.1.66)
   enzyme: valine--pyruvate transaminase, encoded by avtA (YPO4082)
5. L-alanine => D-alanine (EC 5.1.1.1)
   enzyme: alanine racemase, encoded by alr (YPO1687), alr (YPO0321)

Genes (8): YPO_RS15450, sufD, sufB, sufC, YPO_RS13765, YPO_RS20590, YPO_RS21525, alr

This is the pathway superpathway of alanine biosynthesis

Identifier: PWY0-1061
Pathway class: L-alanine Biosynthesis
Sub-pathways: alanine biosynthesis II; alanine biosynthesis III; alanine biosynthesis I
Evidence: computational
